# Adherens junction - Protobothrops mucrosquamatus (Taiwan habu)
KEGG pathway pmur04520
Organism: Protobothrops mucrosquamatus (Taiwan habu) (Eukaryotes > Animals > Reptiles > Squamata)
Genes are placed on KEGG's reference pathway by orthology. The organism may not use every step.
Class: Cellular Processes > Cellular community - eukaryotes

Cell-cell adherens junctions (AJs), the most common type of intercellular adhesions, are important for maintaining tissue architecture and cell polarity and can limit cell movement and proliferation. At AJs, E-cadherin serves as an essential cell adhesion molecules (CAMs). The cytoplasmic tail binds beta-catenin, which in turn binds alpha-catenin. Alpha-catenin is associated with F-actin bundles directly and indirectly. The integrity of the cadherin-catenin complex is negatively regulated by phosphorylation of beta-catenin by receptor tyrosine kinases (RTKs) and cytoplasmic tyrosine kinases (Fer, Fyn, Yes, and Src), which leads to dissociation of the cadherin-catenin complex. Integrity of this complex is positively regulated by beta -catenin phosphorylation by casein kinase II, and dephosphorylation by protein tyrosine phosphatases. Changes in the phosphorylation state of beta-catenin affect cell-cell adhesion, cell migration and the level of signaling beta-catenin. Wnt signaling acts as a positive regulator of beta-catenin by inhibiting beta-catenin degradation, which stabilizes beta-catenin, and causes its accumulation. Cadherin may acts as a negative regulator of signaling beta-catenin as it binds beta-catenin at the cell surface and thereby sequesters it from the nucleus. Nectins also function as CAMs at AJs, but are more highly concentrated at AJs than E-cadherin. Nectins transduce signals through Cdc42 and Rac, which reorganize the actin cytoskeleton, regulate the formation of AJs, and strengthen cell-cell adhesion.

## Interactions and regulation (reference wiring, genes placed by orthology)
  Key: -> activation, -| inhibition, => induced expression, =| repressed expression, --- binding, -+- dissociation, ..> indirect effect, -/- lost interaction, ... state change.
  NECTIN1/NECTIN3/NECTIN4 --- NECTIN1/NECTIN3/NECTIN4
  NECTIN1/NECTIN3/NECTIN4 -> PARD3
  NECTIN1/NECTIN3/NECTIN4 ..> SRC
  SRC -> FARP2 (phosphorylation)
  SRC ..> RAC1/RAC2/RAC3
  FARP2 -> CDC42
  CDC42 -> WASL; WAS; IQGAP1
  CDC42 ..> RAC1/RAC2/RAC3
  WASL -> ACTG1/107298106 [ACTB_G1]
  ACTG1/107298106 [ACTB_G1] --- ACTN1/ACTN4; VCL; TJP1; CTNNA1/107288957 [CTNNA]/107298158 [CTNNA]
  ACTN1/ACTN4 --- LMO7; SSX2IP/114923455 [SSX2IP]
  LMO7 --- AFDN
  AFDN --- NECTIN1/NECTIN3/NECTIN4
  AFDN -> ACTG1/107298106 [ACTB_G1]
  SSX2IP/114923455 [SSX2IP] --- AFDN
  CTNNA1/107288957 [CTNNA]/107298158 [CTNNA] --- ACTN1/ACTN4; VCL; CTNNB1/107294550 [CTNNB1]
  VCL --- 107285095 [SORBS1]
  107285095 [SORBS1] --- AFDN
  WAS -> ACTG1/107298106 [ACTB_G1]
  IQGAP1 -> ACTG1/107298106 [ACTB_G1]
  RAC1/RAC2/RAC3 -> IQGAP1; the complex of WASF2 group (WASF2, WASF1, WASF3, 107282924 [WASF3]) + BAIAP2/107282445 [BAIAP2]/107297672 [BAIAP2]
  the complex of WASF2 group + BAIAP2/107282445 [BAIAP2]/107297672 [BAIAP2] -> ACTG1/107298106 [ACTB_G1]
  CTNND1 -> RAC1 group (RAC1, CDC42, RAC2, RAC3)
  RAC1 group -| IQGAP1
  ACP1/114923795 [ACP1] -> CTNNB1/107294550 [CTNNB1] (dephosphorylation)
  PTPRM -> CTNNB1/107294550 [CTNNB1]; CTNND1 (dephosphorylation)
  107283520 [CDH1] --- 107283520 [CDH1]; CTNNB1/107294550 [CTNNB1]
  CSNK2B group (CSNK2B, 107284087 [CSNK2A], 107298111 [CSNK2A], 107300056 [CSNK2A], 107300816 [CSNK2A]) -> CTNNB1/107294550 [CTNNB1] (phosphorylation)
  RHOA/107288688 [RHOA]/107296007 [RHOA] -> ACTG1/107298106 [ACTB_G1]
  PTPRB -> CTNNB1/107294550 [CTNNB1] (dephosphorylation)
  PTPRF -> CTNNB1/107294550 [CTNNB1] (dephosphorylation)
  PTPN1 -> CTNNB1/107294550 [CTNNB1] (dephosphorylation)
  PTPN6 -> CTNND1 (dephosphorylation)
  PTPRJ -> CTNND1 (dephosphorylation)
  CTNND1 -| RHOA/107288688 [RHOA]/107296007 [RHOA]
  TCF7 group (TCF7, TCF7L1, TCF7L2, LEF1) --- CTNNB1/107294550 [CTNNB1]
  IGF1R -| CTNNB1/107294550 [CTNNB1] (phosphorylation)
  CTNNB1/107294550 [CTNNB1] -> CTNNB1/107294550 [CTNNB1]
  107283520 [CDH1] -+- 107283520 [CDH1]; CTNNB1/107294550 [CTNNB1]
  IQGAP1 -| CTNNB1/107294550 [CTNNB1]
  SRC -| CTNNB1/107294550 [CTNNB1] (phosphorylation)
  YES1 -| CTNND1 (phosphorylation)
  YES1 -> FYN (phosphorylation)
  FYN -| CTNNB1/107294550 [CTNNB1]; CTNND1 (phosphorylation)
  CTNNA1/107288957 [CTNNA]/107298158 [CTNNA] -+- CTNNB1/107294550 [CTNNB1]; ACTG1/107298106 [ACTB_G1]
  CTNNA1/107288957 [CTNNA]/107298158 [CTNNA] --- TJP1; AFDN
  ACTG1/107298106 [ACTB_G1] --- AFDN
  CDH5 --- CDH5
  CDH5 --- CTNNB1/107294550 [CTNNB1]
  CTNNB1/107294550 [CTNNB1] --- CCM2
  CCM2 --- PDCD10; SMURF2/SMURF1
  SMURF2/SMURF1 -| RHOA/107288688 [RHOA]/107296007 [RHOA] (ubiquitination)
  RHOA/107288688 [RHOA]/107296007 [RHOA] -> ROCK1/ROCK2
  ROCK1/ROCK2 -> MYL2 group (MYL2, MYL5, MYL7, MYL9, 107294827 [MYL10], 107294002 [MYL12], 107282744 [MYLPF], 107296378 [MYLPF]) (phosphorylation)
  MET -| CTNND1; CTNNB1/107294550 [CTNNB1] (phosphorylation)
  EGFR/ERBB2 -| CTNND1; CTNNB1/107294550 [CTNNB1] (phosphorylation)
  EGFR/ERBB2 ..> MAPK1/107282702 [ERK]/107293871 [ERK]
  MAPK1/107282702 [ERK]/107293871 [ERK] ..> SNAI2
  FGFR1 ..> SNAI1
  TGFBR2 group (TGFBR2, 107290268 [TGFBR2], 107298532 [TGFBR1], 107299546 [TGFBR1]) ..> SNAI1; the complex of SMAD4 + SMAD3
  KRIT1 --- CCM2; RAP1A/RAP1B
  RAP1A/RAP1B --- the complex of RASIP1 + RADIL
  ARHGAP29 --- RASIP1
  ARHGAP29 -| RHOA/107288688 [RHOA]/107296007 [RHOA]
  RASIP1 --- the complex of RASIP1 + RADIL
  MAP3K7/107301663 [MAP3K7] -> NLK/107282732 [NLK]/107294740 [NLK] (phosphorylation)

## Genes
  107282445: BAI1-associated protein 2 [K05627]
  107282702: mitogen-activated protein kinase 1-like [K04371; EC 2.7.11.24]
  107282732: nemo like kinase [K04468; EC 2.7.11.24]
  107282744: myosin regulatory light chain 2, skeletal muscle isoform [K12758]
  KRIT1 (107282805): krev interaction trapped protein 1 [K17705]
  107282924: wiskott-Aldrich syndrome protein family member 3-like [K06083]
  RASIP1 (107283101): ras-interacting protein 1 [K26417]
  PTPRF (107283447): receptor-type tyrosine-protein phosphatase F [K05695; EC 3.1.3.48]
  107283520: B-cadherin [K05689]
  PTPRB (107283831): receptor-type tyrosine-protein phosphatase beta [K05694; EC 3.1.3.48]
  SMAD3 (107283914): mothers against decapentaplegic homolog 3 isoform X1 [K23605]
  CREBBP (107283968): CREB-binding protein [K04498; EC 2.3.1.48]
  PARD3 (107284022): partitioning defective 3 homolog [K04237]
  107284087: casein kinase II subunit alpha [K03097; EC 2.7.11.1]
  SMAD4 (107284129): mothers against decapentaplegic homolog 4 [K04501]
  TGFBR2 (107284378): TGF-beta receptor type-2 [K04388; EC 2.7.11.30]
  RAP1B (107284411): ras-related protein Rap-1b [K07836]
  ACP1 (107284589): low molecular weight phosphotyrosine protein phosphatase [K14394; EC 3.1.3.2, 3.1.3.48]
  EGFR (107284695): epidermal growth factor receptor isoform X2 [K04361; EC 2.7.10.1]
  SMURF2 (107284842): E3 ubiquitin-protein ligase SMURF2 [K04678; EC 2.3.2.26]
  107285095: sorbin and SH3 domain containing protein 1 [K06086]
  SSX2IP (107285248): afadin- and alpha-actinin-binding protein [K06085]
  YES1 (107285292): tyrosine-protein kinase Yes [K05705; EC 2.7.10.2]
  ROCK1 (107285298): rho-associated protein kinase 1 [K04514; EC 2.7.11.39]
  MET (107285371): hepatocyte growth factor receptor [K05099; EC 2.7.10.1]
  NECTIN1 (107285382): LOW QUALITY PROTEIN: nectin-1 [K06081]
  EP300 (107285414): histone acetyltransferase p300 [K04498; EC 2.3.1.48]
  RAC1 (107285491): ras-related C3 botulinum toxin substrate 1 isoform X1 [K04392]
  PTPN6 (107285777): tyrosine-protein phosphatase non-receptor type 6 [K05697; EC 3.1.3.48]
  ACTN1 (107285832): alpha-actinin-1 isoform X2 [K05699]
  PTPRM (107285987): receptor-type tyrosine-protein phosphatase mu [K05693; EC 3.1.3.48]
  CSNK2B (107285996): casein kinase II subunit beta [K03115]
  TCF7L1 (107286235): transcription factor 7-like 1 [K04490]
  MYL7 (107286245): myosin regulatory light chain 2, atrial isoform [K12754]
  TCF7L2 (107286251): transcription factor 7-like 2 isoform X1 [K04491]
  BAIAP2 (107286708): brain-specific angiogenesis inhibitor 1-associated protein 2 [K05627]
  WASF2 (107286750): wiskott-Aldrich syndrome protein family member 2 [K05748]
  ACTG1 (107286753): actin, cytoplasmic 2 [K05692]
  MYL2 (107286997): myosin regulatory light chain 2, ventricular/cardiac muscle isoform [K10351]
  FYN (107287161): tyrosine-protein kinase Fyn [K05703; EC 2.7.10.2]
  SRC (107287254): proto-oncogene tyrosine-protein kinase Src [K05704; EC 2.7.10.2]
  VCL (107287903): vinculin [K05700]
  MYL9 (107288381): myosin regulatory light polypeptide 9 [K12755]
  WASF3 (107288421): wiskott-Aldrich syndrome protein family member 3 isoform X1 [K06083]
  RHOA (107288686): transforming protein RhoA [K04513]
  107288688: Ras homolog gene family, member A [K04513]
  RAC3 (107288862): ras-related C3 botulinum toxin substrate 3 [K07861]
  CDH5 (107288892): cadherin-5 [K06533]
  107288957: catenin alpha-3 [K05691]
  SNAI2 (107289227): zinc finger protein SNAI2 [K05706]
  PTPN1 (107289379): tyrosine-protein phosphatase non-receptor type 1 [K05696; EC 3.1.3.48]
  SNAI1 (107289387): zinc finger protein SNAI1 [K05707]
  AFDN (107289612): afadin isoform X2 [K05702]
  IQGAP1 (107289788): ras GTPase-activating-like protein IQGAP1 [K16848]
  CTNNA1 (107289867): catenin alpha-1 [K05691]
  FGFR1 (107289991): LOW QUALITY PROTEIN: fibroblast growth factor receptor 1 [K04362; EC 2.7.10.1]
  CDC42 (107290017): cell division control protein 42 homolog isoform X1 [K04393]
  107290268: TGF-beta receptor type-2 [K04388; EC 2.7.11.30]
  IGF1R (107290589): insulin-like growth factor 1 receptor [K05087; EC 2.7.10.1]
  RADIL (107290629): ras-associating and dilute domain-containing protein [K26418]
  MYL5 (107292177): myosin light chain 5 [K12753]
  RAP1A (107292543): ras-related protein Rap-1A [K04353]
  TJP1 (107293008): tight junction protein ZO-1 [K05701]
  PDCD10 (107293033): programmed cell death protein 10 [K18269]
  WASL (107293060): neural Wiskott-Aldrich syndrome protein [K23612]
  MAPK1 (107293420): mitogen-activated protein kinase 1 [K04371; EC 2.7.11.24]
  PTPRJ (107293531): receptor-type tyrosine-protein phosphatase eta [K05698; EC 3.1.3.48]
  CTNNB1 (107293683): catenin beta-1 isoform X1 [K02105]
  107293871: mitogen-activated protein kinase 1 [K04371; EC 2.7.11.24]
  107294002: myosin regulatory light chain 2, smooth muscle minor isoform isoform X1 [K12757]
  107294550: catenin beta 1 [K02105]
  ROCK2 (107294640): rho-associated protein kinase 2 [K17388; EC 2.7.11.39]
  107294740: nemo like kinase [K04468; EC 2.7.11.24]
  107294827: myosin regulatory light chain 2B, cardiac muscle isoform-like [K12756]
  TCF7 (107294908): transcription factor 7 [K02620]
  FARP2 (107295224): FERM, ARHGEF and pleckstrin domain-containing protein 2 [K06082]
  ACTN4 (107295483): alpha-actinin-4 [K05699]
  NECTIN4 (107295515): nectin-4 [K06593]
  CTNND1 (107295696): catenin delta-1 [K05690]
  107296007: Ras homolog gene family, member A [K04513]
  107296378: myosin regulatory light chain 2, skeletal muscle isoform [K12758]
  NECTIN3 (107296638): nectin-3 [K06592]
  107297672: BAI1-associated protein 2 [K05627]
  WASF1 (107297819): wiskott-Aldrich syndrome protein family member 1 [K05753]
  NLK (107297926): serine/threonine-protein kinase NLK [K04468; EC 2.7.11.24]
  107298106: actin, cytoplasmic 1 [K05692]
  107298111: casein kinase II subunit alpha [K03097; EC 2.7.11.1]
  107298158: catenin alpha-2 [K05691]
  107298532: TGF-beta receptor type-1 [K04674; EC 2.7.11.30]
  CCM2 (107298845): cerebral cavernous malformations 2 protein [K26416]
  107299546: TGF-beta receptor type-1 [K04674; EC 2.7.11.30]
  ARHGAP29 (107299922): rho GTPase-activating protein 29 [K20644]
  107300056: casein kinase II subunit alpha [K03097; EC 2.7.11.1]
  WAS (107300285): wiskott-Aldrich syndrome protein [K05747]
  107300816: casein kinase II subunit alpha [K03097; EC 2.7.11.1]
  107301663: mitogen-activated protein kinase kinase kinase 7 [K04427; EC 2.7.11.25]
  LEF1 (107302616): lymphoid enhancer-binding factor 1 [K04492]
  RAC2 (107302789): ras-related C3 botulinum toxin substrate 2 [K07860]
  MAP3K7 (107302815): mitogen-activated protein kinase kinase kinase 7 [K04427; EC 2.7.11.25]
  SMURF1 (107302929): E3 ubiquitin-protein ligase SMURF1 [K04678; EC 2.3.2.26]
  ERBB2 (107303070): receptor tyrosine-protein kinase erbB-2 [K05083; EC 2.7.10.1]
  LMO7 (107303143): LIM domain only protein 7 [K06084]
  114923455: afadin- and alpha-actinin-binding protein-like [K06085]
  114923795: low molecular weight phosphotyrosine protein phosphatase [K14394; EC 3.1.3.2, 3.1.3.48]

## Related pathways
  MAPK signaling pathway; Cytokine-cytokine receptor interaction; Wnt signaling pathway; TGF-beta signaling pathway; Tight junction; Regulation of actin cytoskeleton
